adenosine signaling pathway
Canis lupus familiaris, Rat Genome Database Pathway Ontology annotations

Adenosine signaling is involved in the regulation of several physiological processes. It uses four receptors of the GPCR family that activate the Gaphas or Galphai types of G proteins to increase or decrease the levels of cAMP. The adenosine receptors are a class of purinergic or purinoreceptors.

Identifier: PW:0000998
Parent terms: is a nucleoside and nucleotide mediated signaling pathway
Evidence codes: ISO sequence orthology

Genes annotated directly: ISO from SMPDB (39):
ADCY2 ADORA2A ADORA2B AKT1 ARHGEF7 ATF2 BAD BRAF CHUK CREB1 ELK1 GNAS GNB1 GNG12 HRAS IKBKB JUN LOC403934 MAP2K2 MAP2K6 MAP2K7 MAP3K1 MAP3K4 MAPK1 MAPK11
MAPK8 NFKB1 NFKB2 NFKBIA PAK1 PARD6A PDPK1 PIK3CA PRKACB PRKCZ RAP1A RAPGEF2 RAPGEF3 RPS6KA1
